L-histidine degradation into L-glutamate in Flagellimonas maritima

Class: Amino-acid degradation. Proteins placed by automatic annotation (unreviewed entries).

Sub-pathway: N-formimidoyl-L-glutamate from L-histidine
Step 1 of 3: histidine ammonia-lyase (EC 4.3.1.3). Genes: hutH (HME9304_01984, A0A2Z4LUK9)
  L-histidine = trans-urocanate + NH4(+) [RHEA:21232]
Step 2 of 3: urocanate hydratase (EC 4.2.1.49). Genes: hutU (HME9304_01982, A0A2Z4LSU2)
  4-imidazolone-5-propanoate = trans-urocanate + H2O [RHEA:13101]

Sub-pathway: L-glutamate from N-formimidoyl-L-glutamate (hydrolase route)
Step 1 of 1: formimidoylglutamase (EC 3.5.3.8). Genes: hutG (HME9304_01981, A0A2Z4LTU0)
  N-formimidoyl-L-glutamate + H2O = formamide + L-glutamate [RHEA:22492]
